Protein modification > phosphorylation > CAMK protein kinase superfamily > SNF1-related SnRK1 kinase complex > catalytic subunit alpha
Lupinus albus, MapMan bin assignment (PLAZA 5.0)

Identifier: 18.4.5.1.1
Parent bin: Protein modification > phosphorylation > CAMK protein kinase superfamily > SNF1-related SnRK1 kinase complex

Genes assigned to this bin (3):
- Lalb_Chr02g0159141
- Lalb_Chr06g0175161
- Lalb_Chr21g0318551
